Path2Models BMID000000141075: Thiamine metabolism
Organism: Zinderia insecticola (strain CARI)
4 reactions and 3 genes.
The model assigns no subsystems; reactions are grouped by the KEGG pathway of their KEGG reaction, so a group may be only a fragment of its pathway. Arrows are two-way because the pipeline did not curate directions.

- L-cysteine zwitterion + [Enzyme]-cysteine <-> L-alanine zwitterion + [Enzyme]-S-sulfanylcysteine in the intracellular. L-cysteine:[ThiI] sulfurtransferase (EC 2.8.1.7), encoded by ZICARI_082. KEGG R07460.
- 2-Methyl-4-amino-5-hydroxymethylpyrimidine diphosphate + ADP <-> ATP + 4-amino-2-methyl-5-phosphonatomethylpyrimidine(2-) in the intracellular. ATP:4-amino-2-methyl-5-phosphomethylpyrimidine phosphotransferase (EC 2.7.4.7), encoded by ZICARI_126. KEGG R04509.
- H(+) + ADP + 4-amino-2-methyl-5-phosphonatomethylpyrimidine(2-) <-> ATP + 4-amino-5-hydroxymethyl-2-methylpyrimidine in the intracellular. ATP:4-amino-5-hydroxymethyl-2-methylpyrimidine 5-phosphotransferase (EC 2.7.1.49), encoded by ZICARI_126. KEGG R03471.
- 4-amino-5-hydroxymethyl-2-methylpyrimidine <-> 5-amino-1-(5-phosphonato-D-ribosyl)imidazol-3-ium in the intracellular. R03472, encoded by ZICARI_193. KEGG R03472.